Organism: Cohnella thailandensis. Proteins placed by automatic annotation (unreviewed entries).

Sub-pathway: ppGpp from GTP
Step 1 of 2: GTP diphosphokinase (EC 2.7.6.5). Genes: H7B67_07575 (A0A841SV76)
  GTP + ATP = guanosine 3'-diphosphate 5'-triphosphate + AMP [RHEA:22088]

Not placed at a step:
Other members. Genes: H7B67_07840 (A0A841STU7), H7B67_22600 (A0A841T4Z6)

Pathway: ppGpp biosynthesis (purine metabolism) in Cohnella thailandensis.
